# Photosynthesis > photophosphorylation > cytochrome b6/f complex > assembly

Organism: Cyanidioschyzon merolae
Source: MapMan bin assignment (Mercator4 X4, Ensembl Plants 39)

Photosynthesis > photophosphorylation > cytochrome b6/f complex > assembly > CCB cytochrome b6 maturation system (system IV) (2):
CYME_CMT057C, CMM306C

Photosynthesis > photophosphorylation > cytochrome b6/f complex > assembly > CCS cytochrome f/c6 maturation system (system II) (2):
- ccsA (cytochrome c biogenesis protein)
- ccs1 (c-type cytochrome biogenensis protein)

Photosynthesis > photophosphorylation > cytochrome b6/f complex > assembly > DAC factor (1):
- CYME_CMQ319C (hypothetical protein, conserved)

Identifier: 1.1.2.9
Parent bin: Photosynthesis > photophosphorylation > cytochrome b6/f complex
Child terms with annotated genes: Photosynthesis > photophosphorylation > cytochrome b6/f complex > assembly > CCB cytochrome b6 maturation system (system IV) (2); Photosynthesis > photophosphorylation > cytochrome b6/f complex > assembly > CCS cytochrome f/c6 maturation system (system II) (2); Photosynthesis > photophosphorylation > cytochrome b6/f complex > assembly > DAC factor (1)
